Myo-inositol degradation into D-glucuronate in Coprinopsis cinerea okayama7#130

Class: Polyol metabolism. Proteins placed by automatic annotation (unreviewed entries).

Sub-pathway: D-glucuronate from myo-inositol
Step 1 of 1: inositol oxygenase (EC 1.13.99.1). Genes: CC1G_10713 (A8NBD2)
  myo-inositol + O2 = D-glucuronate + H2O + H(+) [RHEA:23696]
